# LOC105053846 targets

Organism: Elaeis guineensis
Source: PlantRegMap
Method: promoter scan with the factor's binding motif, no further support

Genes with the motif in their promoter (502):
LOC105032844, LOC105048819, LOC105050144, LOC105046350, LOC105034900, LOC105045856, LOC105053680, LOC105059630, LOC105059827, LOC105047615, LOC105040211, LOC105053794, LOC105042930, LOC105037765, LOC105042057, LOC105050755, LOC105051915, LOC105038424, LOC105061507, LOC105037750, LOC105033208, LOC105032540, LOC105048617, LOC105060814, LOC105041943,
LOC105032968, LOC105035658, LOC105036692, LOC105057085, LOC105036639, LOC105050994, LOC105044980, LOC105047200, LOC105046156, LOC105057628, LOC105056704, LOC105034449, LOC105051430, LOC105042755, LOC105038310, LOC105059452, LOC105043663, LOC105053892, LOC105057243, LOC105055573, LOC105043750, LOC105058492, LOC105043829, LOC105041894, LOC105054517,
LOC105057513, LOC105036566, LOC105041660, LOC105038986, LOC105045752, LOC105043536, LOC105051585, LOC105050769, LOC105055095, LOC105054109, LOC105038547, LOC105032228, LOC105038907, LOC105049564, LOC105049686, LOC105060678, LOC105054509, LOC105034427, LOC105055015, LOC105055093, LOC105048483, LOC105056055, LOC105042268, LOC105060454, LOC105059771,
LOC105043957, LOC105054064, LOC105033777, LOC105035616, LOC105044946, LOC105047634, LOC105044912, LOC105046936, LOC105032510, LOC105060713, LOC105034230, LOC105036343, LOC105056284, LOC105046108, LOC105033983, LOC105040047, LOC105032967, LOC105042276, LOC105043560, LOC105038002, LOC105040236, LOC105055079, LOC105048986, LOC105059267, LOC105033453,
LOC105052363, LOC105046413, LOC105052010, LOC105048868, LOC105047206, LOC105044533, LOC105040308, LOC105042298, LOC105055141, LOC105053496, LOC105042297, LOC105054973, LOC105061132, LOC105034530, LOC105038800, LOC105036660, LOC105060736, LOC105031973, LOC105038198, LOC105047382, LOC105043633, LOC105045840, LOC105038196, LOC105049563, LOC105037767,
LOC105056231, LOC105049303, LOC105046880, LOC105042518, LOC105050647, LOC105061270, LOC105035415, LOC105044014, LOC105045042, LOC105054311, LOC105043880, LOC105034155, LOC105048297, LOC105032749, LOC105057886, LOC105033436, LOC105044816, LOC105041899, LOC105044798, LOC105045584, LOC105048436, LOC105040238, TRNAP-AGG, LOC105054916, LOC105035488,
LOC105058387, LOC105033063, LOC105057402, LOC105040798, LOC105061478, LOC105032436, LOC105052219, LOC105048626, LOC105037328, LOC105047546, LOC105054757, LOC105061437, LOC105047934, LOC105038665, LOC105047823, LOC105059531, LOC105053866, LOC105038068, LOC105045715, LOC105057460, LOC105056569, LOC105060891, LOC105057969, LOC105046448, LOC105042598,
LOC105043835, LOC105053358, LOC105038957, LOC105045267, LOC105061344, LOC105036988, LOC105053545, LOC105059236, LOC105033722, LOC105035934, LOC105040277, LOC105051463, LOC105053432, LOC105041112, LOC105032414, LOC105036042, LOC105040894, LOC105035054, LOC105045078, LOC105043173, LOC105035578, LOC105041816, LOC105060985, LOC105060908, LOC105037397,
LOC105053578, LOC105034206, LOC105059307, LOC105056922, LOC105035113, LOC105033815, LOC105060257, LOC105038576, LOC105055408, LOC105044616, LOC105041219, LOC105046808, LOC105041394, LOC105034989, LOC105033007, LOC105034912, LOC105033629, LOC105032279, LOC105043739, LOC105059573, LOC105037482, LOC105041418, LOC105039192, LOC105057157, LOC105053992,
LOC105035274, LOC105035737, LOC105053467, LOC105048473, LOC105043385, LOC105056777, LOC105035323, LOC105032222, LOC105035243, LOC105052972, LOC105048594, LOC105051680, LOC105040799, LOC105047480, LOC105059090, LOC105041631, LOC105032224, LOC105056156, LOC105042865, LOC105036181, LOC105057156, LOC105049212, LOC105050456, LOC105039475, LOC105058020,
LOC105040995, LOC105047885, LOC105048104, LOC105045741, LOC105034027, LOC105043331, LOC105042378, LOC105048916, LOC105033474, LOC105034242, LOC105057269, LOC105058402, LOC105041082, LOC105044172, LOC105059446, LOC105037363, LOC105060359, LOC105039422, LOC105049432, LOC105034291, LOC105055488, LOC105052840, LOC105050383, LOC105057565, LOC105032147,
LOC105059837, LOC105050786, LOC105035244, LOC105037740, LOC105050498, LOC105039512, LOC105053815, LOC105058334, LOC105045291, LOC105051349, LOC105053606, LOC105057311, LOC105038577, LOC105048166, LOC105050476, LOC105045377, LOC105044053, LOC105048883, LOC105033786, LOC105035669, LOC105048624, LOC105059587, LOC105058861, LOC105043443, LOC105059958,
LOC105041229, LOC105055391, LOC105053994, LOC105032567, LOC105046546, LOC105039645, LOC105051858, LOC105049348, LOC105052341, LOC105032966, LOC105038927, LOC105055191, LOC105054786, LOC105048891, LOC105047112, LOC105060057, LOC105044522, TRNAR-ACG, LOC105037415, LOC105053268, LOC105049255, LOC105039577, LOC105033295, LOC105034312, LOC105040205,
LOC105052447, LOC105047084, LOC105045081, LOC105059671, LOC105049720, LOC105054305, LOC105059481, LOC105044356, LOC105050790, LOC105061469, LOC105047384, LOC105039259, LOC105044817, LOC105059349, LOC105044622, LOC105055077, LOC105039605, LOC105056281, LOC105045301, LOC105052740, LOC105052450, LOC105047610, LOC105050091, LOC105043158, LOC105057895,
LOC105060827, LOC105054117, LOC105058414, LOC105036959, LOC105052351, LOC105039578, LOC105047867, LOC105050483, LOC105057760, LOC105053988, LOC105041471, LOC105032832, LOC105054515, LOC105032594, LOC105038315, LOC105031983, LOC105045387, LOC105034086, LOC105037004, LOC105057523, LOC105040366, LOC105053544, LOC105048962, LOC105057393, LOC105033812,
LOC105055170, LOC105033715, LOC105053757, LOC105050490, LOC105048373, LOC105034813, LOC105033351, LOC105055195, LOC105039888, LOC105050436, LOC105046767, TRNAR-UCG, LOC105046711, LOC105052486, LOC105050133, LOC105060278, LOC105048899, LOC105056883, LOC105047916, LOC105045381, LOC105034225, LOC105036974, LOC105053133, LOC105060090, LOC105041971,
LOC105052127, LOC105035734, LOC105060093, LOC105043401, LOC105036618, LOC105046506, LOC105037917, LOC105060344, LOC105046917, LOC105036187, LOC105045463, LOC105053335, LOC105044305, LOC105033207, LOC105037673, LOC105053947, LOC105058632, LOC105052845, LOC105033327, LOC105044366, LOC105038426, LOC105053995, LOC105054289, LOC105040896, LOC105053900,
LOC105060442, LOC105059522, LOC105061116, LOC105054493, LOC105033970, LOC105032063, LOC105051745, LOC105033119, LOC105038413, LOC105046059, LOC105046311, LOC105050231, LOC105057967, LOC105047285, LOC105035291, LOC105047574, LOC105058040, LOC105042540, LOC105055184, LOC105060456, LOC105045582, LOC105054091, LOC105047681, LOC105041478, LOC105058442,
LOC105057395, LOC105042782, LOC105038866, LOC105047910, LOC105033766, LOC105044198, LOC105054998, LOC105059800, LOC105048342, LOC105057759, LOC105035943, LOC105033564, LOC105043121, LOC105056283, LOC105045060, LOC105049154, LOC105046721, LOC105036904, LOC105039635, LOC105053741, LOC105058588, LOC105033995, LOC105060193, LOC105051574, LOC105058445,
LOC105045671, LOC105033619, LOC105034934, LOC105059687, LOC105060330, LOC105054427, LOC105033078, LOC105037883, LOC105061566, LOC105038563, LOC105060823, LOC105039501, LOC105054166, LOC105041579, LOC105050822, LOC105054151, LOC105060550, LOC105060747, LOC105054215, TRNAE-CUC, LOC105035922, LOC105042922, LOC105061235, LOC105057589, LOC105035156,
LOC105056143, LOC105054314

Product: transcription factor MYC2
